Pathway: Carbapenem biosynthesis - Nitrogeniibacter mangrovi
KEGG pathway azq00332
Organism: Nitrogeniibacter mangrovi (Prokaryotes > Bacteria > Betaproteobacteria > Nitrogeniibacter)
Projected from a reference pathway through KEGG orthologs, so not all of it need apply to this organism.
Class: Metabolism > Biosynthesis of other secondary metabolites

[Reactions]
- L-Glutamate => L-Glutamyl 5-phosphate. ATP + L-Glutamate <=> ADP + L-Glutamyl 5-phosphate (R00239, EC 2.7.2.11). Catalysed by glutamate 5-kinase: G3580_14495.
- L-Glutamyl 5-phosphate => L-Glutamate 5-semialdehyde. L-Glutamate 5-semialdehyde + Orthophosphate + NADP+ <=> L-Glutamyl 5-phosphate + NADPH + H+ (R03313, EC 1.2.1.41). Catalysed by glutamate-5-semialdehyde dehydrogenase: G3580_15705.
